S-adenosylmethioninamine biosynthesis in Echeneis naucrates

Class: Amine and polyamine biosynthesis. Proteins placed by automatic annotation (unreviewed entries).

Sub-pathway: S-adenosylmethioninamine from S-adenosyl-L-methionine
Step 1 of 1: adenosylmethionine decarboxylase (EC 4.1.1.50). Genes: amd1 (A0A665WM51)
  S-adenosyl-L-methionine + H(+) = S-adenosyl 3-(methylsulfanyl)propylamine + CO2 [RHEA:15981]
